Methane metabolism - Burkholderia vietnamiensis G4
KEGG pathway bvi00680
Organism: Burkholderia vietnamiensis G4 (Prokaryotes > Bacteria > Betaproteobacteria > Burkholderia)
Genes are placed on KEGG's reference pathway by orthology. The organism may not use every step.
Class: Metabolism > Energy metabolism

Serine biosynthesis, glycerate-3P => serine (module M00020, complete in this genome)
1) 3-Phospho-D-glycerate => 3-Phosphonooxypyruvate. 3-Phospho-D-glycerate + NAD+ <=> 3-Phosphonooxypyruvate + NADH + H+ (R01513, EC 1.1.1.95). Catalysed by D-3-phosphoglycerate dehydrogenase / 2-oxoglutarate reductase: Bcep1808_3291.
2) 3-Phosphonooxypyruvate => O-Phospho-L-serine. O-Phospho-L-serine + 2-Oxoglutarate <=> 3-Phosphonooxypyruvate + L-Glutamate (R04173, EC 2.6.1.52). Catalysed by phosphoserine aminotransferase: Bcep1808_0963.
3) O-Phospho-L-serine => L-Serine. O-Phospho-L-serine + H2O <=> L-Serine + Orthophosphate (R00582, EC 3.1.3.3). Catalysed by phosphoserine phosphatase: Bcep1808_1709.

Formaldehyde assimilation, xylulose monophosphate pathway (module M00344, partly present)
1) Formaldehyde => Glycerone. Reaction R01440. No gene is listed for this step.
2) Glycerone => Glycerone phosphate. ATP + Glycerone <=> ADP + Glycerone phosphate (R01011, EC 2.7.1.29). Catalysed by triose/dihydroxyacetone kinase / FAD-AMP lyase (cyclizing): Bcep1808_5455.
3) Glycerone phosphate <=> D-Fructose 1,6-bisphosphate. D-Fructose 1,6-bisphosphate <=> Glycerone phosphate + D-Glyceraldehyde 3-phosphate (R01068, EC 4.1.2.13). Catalysed by fructose-bisphosphate aldolase, class II: Bcep1808_2741.
4) D-Fructose 1,6-bisphosphate => D-Fructose 6-phosphate. D-Fructose 1,6-bisphosphate + H2O <=> D-Fructose 6-phosphate + Orthophosphate (R00762, EC 3.1.3.11). Catalysed by fructose-1,6-bisphosphatase I: Bcep1808_0934.

Further reactions
- Glycine => L-Serine. 5,10-Methylenetetrahydrofolate + Glycine + H2O <=> Tetrahydrofolate + L-Serine (R00945, EC 2.1.2.1). Catalysed by glycine hydroxymethyltransferase: Bcep1808_7032, Bcep1808_3948, Bcep1808_3423, Bcep1808_0738.
- 2-Phospho-D-glycerate <=> Phosphoenolpyruvate. 2-Phospho-D-glycerate <=> Phosphoenolpyruvate + H2O (R00658, EC 4.2.1.11). Catalysed by enolase 1/2/3: Bcep1808_2186.
- Phosphoenolpyruvate => Oxaloacetate. Orthophosphate + Oxaloacetate <=> H2O + Phosphoenolpyruvate + CO2 (R00345, EC 4.1.1.31). Catalysed by phosphoenolpyruvate carboxylase: Bcep1808_2510.
- Oxaloacetate => (S)-Malate. (S)-Malate + NAD+ <=> Oxaloacetate + NADH + H+ (R00342, EC 1.1.1.37). Catalysed by malate dehydrogenase: Bcep1808_4408, Bcep1808_3766.
- Acetate <=> Acetyl phosphate. ATP + Acetate <=> ADP + Acetyl phosphate (R00315, EC 2.7.2.1). Catalysed by acetate kinase: Bcep1808_6176, Bcep1808_5357, Bcep1808_6166, Bcep1808_6333.
- Acetyl phosphate <=> Acetyl-CoA. Acetyl-CoA + Orthophosphate <=> CoA + Acetyl phosphate (R00230, EC 2.3.1.8). Catalysed by phosphate acetyltransferase: Bcep1808_6175, Bcep1808_5358.
- Acetate <=> Acetyl-CoA. ATP + Acetate + CoA <=> AMP + Diphosphate + Acetyl-CoA (R00235, EC 6.2.1.1). Catalysed by acetyl-CoA synthetase: Bcep1808_6566, Bcep1808_2277, Bcep1808_5505, Bcep1808_3336.
- (2R)-3-Sulfolactate => 3-Sulfopyruvate. (2R)-3-Sulfolactate + NAD+ <=> 3-Sulfopyruvate + NADH + H+ (R07136, EC 1.1.1.37). Catalysed by malate dehydrogenase: Bcep1808_4408, Bcep1808_3766.
- D-Fructose 6-phosphate => D-Fructose 1,6-bisphosphate. ATP + D-Fructose 6-phosphate <=> ADP + D-Fructose 1,6-bisphosphate (R00756, EC 2.7.1.11). Catalysed by 6-phosphofructokinase 2: Bcep1808_6309.
- L-Serine => 5,10-Methylenetetrahydromethanopterin. L-Serine + 5,6,7,8-Tetrahydromethanopterin <=> 5,10-Methylenetetrahydromethanopterin + Glycine + H2O (R09099, EC 2.1.2.1). Catalysed by glycine hydroxymethyltransferase: Bcep1808_7032, Bcep1808_3948, Bcep1808_3423, Bcep1808_0738.
- 2-Phospho-D-glycerate <=> 3-Phospho-D-glycerate (R01518, EC 5.4.2.11). Catalysed by 2,3-bisphosphoglycerate-dependent phosphoglycerate mutase: Bcep1808_2957; 2,3-bisphosphoglycerate-dependent phosphoglycerate mutase: Bcep1808_0651.
- Formate => CO2. Formate + NAD+ <=> H+ + CO2 + NADH (R00519, EC 1.17.1.9). Catalysed by formate dehydrogenase major subunit: Bcep1808_0952, Bcep1808_4486, Bcep1808_4485; formate dehydrogenase iron-sulfur subunit: Bcep1808_4487, Bcep1808_0953; formate dehydrogenase subunit delta: Bcep1808_0951; formate dehydrogenase subunit gamma: Bcep1808_4488, Bcep1808_0954.
- Pyruvate => Phosphoenolpyruvate. ATP + Pyruvate + H2O <=> AMP + Phosphoenolpyruvate + Orthophosphate (R00199, EC 2.7.9.2). Catalysed by pyruvate, water dikinase: Bcep1808_1908.
- Formaldehyde => Formate. Formaldehyde + NAD+ + H2O <=> Formate + NADH + H+ (R00604, EC 1.2.1.46). Catalysed by glutathione-independent formaldehyde dehydrogenase: Bcep1808_3428.
- S-(Hydroxymethyl)glutathione => S-Formylglutathione. S-(Hydroxymethyl)glutathione + NAD+ <=> S-Formylglutathione + NADH + H+ (R06983, EC 1.1.1.284). Catalysed by S-(hydroxymethyl)glutathione dehydrogenase / alcohol dehydrogenase: Bcep1808_6458.
- S-Formylglutathione => Formate. S-Formylglutathione + H2O <=> Formate + Glutathione (R00527, EC 3.1.2.12). Catalysed by S-formylglutathione hydrolase: Bcep1808_2717.

Modules complete in this genome
- Serine biosynthesis, glycerate-3P => serine (M00020)
